Pathway: Monobactam biosynthesis - Methylorubrum thiocyanatum JCM 10893
KEGG pathway mthc00261
Organism: Methylorubrum thiocyanatum JCM 10893
The steps and any description are KEGG's general ones. This genome's genes are matched to them by orthology.
Only part of this genome's gene assignments is listed here.
Class: Metabolism > Biosynthesis of other secondary metabolites

[Reactions]
* Sulfate => Adenylyl sulfate. ATP + Sulfate <=> Diphosphate + Adenylyl sulfate (R00529, EC 2.7.7.4). Catalysed by sulfate adenylyltransferase subunit 2: cysD (JCM10893A_16120).
* (2S,4S)-4-Hydroxy-2,3,4,5-tetrahydrodipicolinate => 2,3,4,5-Tetrahydrodipicolinate. 2,3,4,5-Tetrahydrodipicolinate + NAD+ + H2O <=> (2S,4S)-4-Hydroxy-2,3,4,5-tetrahydrodipicolinate + NADH + H+ (R04198, EC 1.17.1.8). Catalysed by 4-hydroxy-tetrahydrodipicolinate reductase: dapB (JCM10893A_13120).
* (2S,4S)-4-Hydroxy-2,3,4,5-tetrahydrodipicolinate => 2,3,4,5-Tetrahydrodipicolinate. 2,3,4,5-Tetrahydrodipicolinate + NADP+ + H2O <=> (2S,4S)-4-Hydroxy-2,3,4,5-tetrahydrodipicolinate + NADPH + H+ (R04199, EC 1.17.1.8). Catalysed by 4-hydroxy-tetrahydrodipicolinate reductase: dapB.
